Glycine cleavage in Candidatus Diapherotrites archaeon

Genome GCA_016699555.1 (Other_Archaea); 1 of 5 orthologous groups present.

- Lpd, Dihydrolipoyl dehydrogenase (COG1249; EC 1.8.1.4): IPJ89_03790 (QQR92254.1, 471 aa)
Not found in this genome: GcvP1 (COG0403), GcvP2 (COG1003), GcvT (COG0404), GcvH (COG0509)
